Protein biosynthesis > ribosome biogenesis > small ribosomal subunit (SSU) > SSU processome > pre-40S ribosomal subunit nuclear assembly > assembly factor (ENP1)
Arabidopsis thaliana, MapMan bin assignment (PLAZA 5.0)

Identifier: 17.1.3.2.1.5
Parent bin: Protein biosynthesis > ribosome biogenesis > small ribosomal subunit (SSU) > SSU processome > pre-40S ribosomal subunit nuclear assembly

Genes assigned to this bin (1):
- AT1G31660 (bystin-like protein)
